Organism: Sphingopyxis indica. Proteins placed by automatic annotation (unreviewed entries).

Member: glucosamine-1-phosphate N-acetyltransferase (EC 2.3.1.157); UDP-N-acetylglucosamine diphosphorylase (EC 2.7.7.23). Genes: glmU (SAMN06295955_101645, A0A239E7T8)
  alpha-D-glucosamine 1-phosphate + acetyl-CoA = N-acetyl-alpha-D-glucosamine 1-phosphate + CoA + H(+) [RHEA:13725]
  N-acetyl-alpha-D-glucosamine 1-phosphate + UTP + H(+) = UDP-N-acetyl-alpha-D-glucosamine + diphosphate [RHEA:13509]

Pathway: LPS lipid A biosynthesis (bacterial outer membrane biogenesis) in Sphingopyxis indica.
